L-valine biosynthesis in Gaiella occulta

Class: Amino-acid biosynthesis. Proteins placed by automatic annotation (unreviewed entries).

Sub-pathway: L-valine from pyruvate
Step 1 of 4: acetolactate synthase (EC 2.2.1.6). Genes: Gocc_0054 (A0A7M2Z0T1), Gocc_0053 (A0A7M2Z1I6)
  2 pyruvate + H(+) = (2S)-2-acetolactate + CO2 [RHEA:25249]
Step 2 of 4: ketol-acid reductoisomerase (NADP(+)) (EC 1.1.1.86); ketol-acid reductoisomerase [NAD(P)(+)] (EC 1.1.1.383). Genes: ilvC (Gocc_0052, A0A7M2Z1V9)
  (2R)-2,3-dihydroxy-3-methylbutanoate + NADP(+) = (2S)-2-acetolactate + NADPH + H(+) [RHEA:22068]
  (2R,3R)-2,3-dihydroxy-3-methylpentanoate + NADP(+) = (S)-2-ethyl-2-hydroxy-3-oxobutanoate + NADPH + H(+) [RHEA:13493]
Step 3 of 4: dihydroxy-acid dehydratase (EC 4.2.1.9). Genes: ilvD (Gocc_0047, A0A7M2YZR1)
  (2R)-2,3-dihydroxy-3-methylbutanoate = 3-methyl-2-oxobutanoate + H2O [RHEA:24809]
  (2R,3R)-2,3-dihydroxy-3-methylpentanoate = (S)-3-methyl-2-oxopentanoate + H2O [RHEA:27694]
Step 4 of 4: branched-chain-amino-acid transaminase (EC 2.6.1.42). Genes: ilvE (Gocc_1093, A0A7M2YYQ9)
  L-isoleucine + 2-oxoglutarate = (S)-3-methyl-2-oxopentanoate + L-glutamate [RHEA:24801]
  L-valine + 2-oxoglutarate = 3-methyl-2-oxobutanoate + L-glutamate [RHEA:24813]
  L-leucine + 2-oxoglutarate = 4-methyl-2-oxopentanoate + L-glutamate [RHEA:18321]
